Organism: Actinomadura craniellae. Proteins placed by automatic annotation (unreviewed entries).

Member: assimilatory sulfite reductase (ferredoxin) (EC 1.8.7.1). Genes: DPM19_31780 (A0A365GYT8)
  hydrogen sulfide + 6 oxidized [2Fe-2S]-[ferredoxin] + 3 H2O = sulfite + 6 reduced [2Fe-2S]-[ferredoxin] + 7 H(+) [RHEA:23132]

Pathway: nitrate reduction (assimilation) (nitrogen metabolism) in Actinomadura craniellae.
